A KEGG organism pathway
Organism: Acholeplasma brassicae (Prokaryotes > Bacteria > Mycoplasmatota > Acholeplasma)
Projected from a reference pathway through KEGG orthologs, so not all of it need apply to this organism.

Reactions:
  Ammonia => L-Glutamine. ATP + L-Glutamate + Ammonia <=> ADP + Orthophosphate + L-Glutamine (R00253, EC 6.3.1.2). Catalysed by glutamine synthetase: glnA (BN85301730).
  L-Glutamate <=> Ammonia. L-Glutamate + NADP+ + H2O <=> 2-Oxoglutarate + Ammonia + NADPH + H+ (R00248, EC 1.4.1.4). Catalysed by glutamate dehydrogenase (NADP+): gdhA (BN85301630).

Name of this pathway: Nitrogen metabolism - Acholeplasma brassicae
KEGG pathway abra00910
Class: Metabolism > Energy metabolism
